Nucleotide Salvage Pathway in Spirochaeta lutea JC230
Subsystem of EMBL GEMs Spirochaeta lutea JC230, a genome-scale metabolic model of Spirochaeta lutea JC230. It holds 95 reactions and 60 genes.
The model file names no subsystems; reactions are grouped by the subsystem or pathway that their identifiers have in BiGG, VMH, KEGG or MetaCyc, so a group may be only a fragment of its pathway.

1. Adenylate kinase, EC 2.7.4.3
   AMP + ATP <-> 2 ADP  (cytosol)
   Genes: WP_037549347.1

2. Adentylate kinase (GTP), EC 2.7.4.4
   AMP + GTP <-> ADP + GDP  (cytosol)
   Genes: WP_037549347.1

3. Adenylate cyclase, EC 4.6.1.1
   ATP -> CAMP + Diphosphate  (cytosol)
   Genes: WP_037544850.1 or WP_037548986.1 or WP_052078719.1 or (WP_037549516.1 and WP_037550222.1)

4. 3',5'-cyclic-nucleotide phosphodiesterase, EC 3.1.4.53
   CAMP + H2O -> AMP + H+  (cytosol)
   Genes: WP_081941978.1

5. Ap4A synthetase, EC 2.7.7
   2 ATP + H+ -> P1,P4-Bis(5'-adenosyl) tetraphosphate + Diphosphate  (cytosol)
   Genes: WP_081942128.1

6. Ap4A hydrolase, EC 3.6.1.41
   P1,P4-Bis(5'-adenosyl) tetraphosphate + H2O -> 2 ADP + 2 H+  (cytosol)
   Genes: WP_052078254.1

7. ATP amine hydrolysis (spontaneous), EC 3.5.4.18
   ATP + H+ + H2O -> ITP + Ammonium  (cytosol)
   Genes: none (spontaneous)

8. Adentylate kinase (ITP)
   AMP + ITP <-> ADP + IDP  (cytosol)
   Genes: WP_037549347.1

9. Nucleoside-triphosphatase (ITP), EC 3.6.1.5
   H2O + ITP -> H+ + IDP + Phosphate  (cytosol)
   Genes: WP_052078447.1 or WP_081941758.1

10. Nucleoside triphosphate pyrophosphorylase (itp), EC 3.6.1.8
   H2O + ITP -> H+ + IMP + Diphosphate  (cytosol)
   Genes: WP_037547161.1 or WP_052078618.1

11. 5'-nucleotidase (IMP), EC 3.1.3.5
   H2O + IMP -> Inosine + Phosphate  (cytosol)
   Genes: WP_037545630.1 or WP_081942136.1

12. Purine-nucleoside phosphorylase (Inosine), EC 2.4.2.15
   Inosine + Phosphate <-> Hypoxanthine + Alpha-D-Ribose 1-phosphate  (cytosol)
   Genes: WP_037549769.1 or WP_037549921.1

13. Hypoxanthine dehydrogenase, EC 1.17.1.4
   H2O + Hypoxanthine + NAD+ -> H+ + NADH + Xanthine  (cytosol)
   Genes: WP_037548658.1 and WP_037548659.1 and WP_037548662.1

14. Purine-nucleoside phosphorylase (Xanthosine), EC 2.4.2.1
   Phosphate + Xanthosine <-> Alpha-D-Ribose 1-phosphate + Xanthine  (cytosol)
   Genes: WP_037549769.1 or WP_037549921.1

15. Purine-nucleoside phosphorylase (Adenosine), EC 2.4.2.1
   Adenosine + Phosphate <-> Adenine + Alpha-D-Ribose 1-phosphate  (cytosol)
   Genes: WP_037549769.1 or WP_037549921.1

16. Adenine phosphoribosyltransferase, EC 2.4.2.8
   Adenine + 5-Phospho-alpha-D-ribose 1-diphosphate -> AMP + Diphosphate  (cytosol)
   Genes: WP_037544907.1

17. Purine-nucleoside phosphorylase (Deoxyadenosine), EC 2.4.2.1
   Deoxyadenosine + Phosphate <-> 2-Deoxy-D-ribose 1-phosphate + Adenine  (cytosol)
   Genes: WP_037549769.1 or WP_037549921.1

18. Deoxyuridine phosphorylase, EC 2.4.2.4
   Deoxyuridine + Phosphate <-> 2-Deoxy-D-ribose 1-phosphate + Uracil  (cytosol)
   Genes: WP_037548540.1 or WP_037549921.1

19. Purine-nucleoside phosphorylase (Deoxyguanosine), EC 2.4.2.4
   Deoxyguanosine + Phosphate <-> 2-Deoxy-D-ribose 1-phosphate + Guanine  (cytosol)
   Genes: WP_037549769.1 or WP_037549921.1

20. Purine-nucleoside phosphorylase (Deoxyinosine), EC 2.4.2.4
   Deoxyinosine + Phosphate <-> 2-Deoxy-D-ribose 1-phosphate + Hypoxanthine  (cytosol)
   Genes: WP_037549769.1 or WP_037549921.1

21. Thymidine phosphorylase, EC 2.4.2.4
   Phosphate + Thymidine <-> 2-Deoxy-D-ribose 1-phosphate + Thymine  (cytosol)
   Genes: WP_037548540.1

22. Hypoxanthine phosphoribosyltransferase (Hypoxanthine), EC 2.4.2.8
   Hypoxanthine + 5-Phospho-alpha-D-ribose 1-diphosphate -> IMP + Diphosphate  (cytosol)
   Genes: WP_037544642.1

23. Guanine phosphoribosyltransferase, EC 2.4.2.8
   Guanine + 5-Phospho-alpha-D-ribose 1-diphosphate -> GMP + Diphosphate  (cytosol)
   Genes: WP_037544642.1

24. Guanylate kinase (GMP:ATP), EC 2.7.4.8
   ATP + GMP <-> ADP + GDP  (cytosol)

25. 5'-nucleotidase (GMP), EC 3.1.3.5
   GMP + H2O -> Guanosine + Phosphate  (cytosol)
   Genes: WP_037545630.1 or WP_081942136.1

26. Purine-nucleoside phosphorylase (Guanosine), EC 2.4.2.15
   Guanosine + Phosphate <-> Guanine + Alpha-D-Ribose 1-phosphate  (cytosol)
   Genes: WP_037549769.1 or WP_037549921.1

27. Pyrimidine-nucleoside phosphorylase (uracil), EC 2.4.2.3
   Phosphate + Uridine <-> Alpha-D-Ribose 1-phosphate + Uracil  (cytosol)
   Genes: WP_037548540.1

28. Uracil phosphoribosyltransferase, EC 2.4.2.9
   5-Phospho-alpha-D-ribose 1-diphosphate + Uracil -> Diphosphate + UMP  (cytosol)
   Genes: WP_037549352.1

29. 5'-nucleotidase (UMP), EC 3.1.3.5
   H2O + UMP -> Phosphate + Uridine  (cytosol)
   Genes: WP_037545630.1 or WP_037546680.1 or WP_081942136.1

30. Uridine kinase  ATPUridine, EC 2.7.1.48
   ATP + Uridine -> ADP + H+ + UMP  (cytosol)
   Genes: WP_037545641.1 or WP_037546122.1

31. UMP kinase, EC 2.7.4.4
   ATP + UMP <-> ADP + UDP  (cytosol)
   Genes: WP_037544388.1 or WP_037548056.1 or WP_052078934.1

32. Uridine kinase (GTP:Uridine), EC 2.7.1.48
   GTP + Uridine -> GDP + H+ + UMP  (cytosol)
   Genes: WP_037545641.1 or WP_037546122.1

33. Xanthine dehydrogenase, EC 1.17.1.4
   H2O + NAD+ + Xanthine -> H+ + NADH + Urate  (cytosol)
   Genes: WP_037548658.1 and WP_037548659.1 and WP_037548662.1

34. Xanthine phosphoribosyltransferase, EC 2.4.2.8
   5-Phospho-alpha-D-ribose 1-diphosphate + Xanthine -> Diphosphate + Xanthosine 5'-phosphate  (cytosol)
   Genes: WP_037544642.1

35. 5'-nucleotidase (XMP), EC 3.1.3.5
   H2O + Xanthosine 5'-phosphate -> Phosphate + Xanthosine  (cytosol)
   Genes: WP_037545630.1 or WP_081942136.1

36. CMP nucleosidase, EC 3.2.2.10
   CMP + H2O -> Cytosine + Alpha-D-Ribose 5-phosphate  (cytosol)

37. Cytidylate kinase (CMP), EC 2.7.4.25
   ATP + CMP <-> ADP + CDP  (cytosol)
   Genes: WP_037544388.1 or WP_052078934.1

38. Nucleoside-diphosphate kinase (ATP:CDP), EC 2.7.4.6
   ATP + CDP <-> ADP + CTP  (cytosol)
   Genes: WP_037548996.1 or WP_037549347.1

39. Nucleoside-triphosphatase (CTP), EC 3.6.1.5
   CTP + H2O -> CDP + H+ + Phosphate  (cytosol)
   Genes: WP_052078447.1 or WP_081941758.1

40. Ribonucleoside-diphosphate reductase (CDP), EC 1.17.4.1
   CDP + Reduced thioredoxin -> DCDP + H2O + Oxidized thioredoxin  (cytosol)
   Genes: WP_037548374.1 or (WP_037549673.1 and WP_052078900.1)

41. Cytidylate kinase (dCMP), EC 2.7.4.25
   ATP + DCMP <-> ADP + DCDP  (cytosol)
   Genes: WP_037544388.1 or WP_052078934.1

42. Nucleoside-diphosphate kinase (ATP:dCDP), EC 2.7.4.6
   ATP + DCDP <-> ADP + DCTP  (cytosol)
   Genes: WP_037548996.1 or WP_037549347.1

43. DCTP deaminase, EC 3.5.4.13
   DCTP + H+ + H2O -> DUTP + Ammonium  (cytosol)
   Genes: WP_037546671.1

44. DUTP diphosphatase, EC 3.6.1.23
   DUTP + H2O -> DUMP + H+ + Diphosphate  (cytosol)
   Genes: WP_052078265.1 or WP_052078618.1

45. 5'-nucleotidase (dUMP), EC 3.1.3.89
   DUMP + H2O -> Deoxyuridine + Phosphate  (cytosol)
   Genes: WP_037545630.1 or WP_037546680.1 or WP_081942136.1

46. Uridylate kinase (dUMP), EC 2.7.4.9
   ATP + DUMP <-> ADP + DUDP  (cytosol)
   Genes: WP_037544388.1 or WP_037548056.1 or WP_081941747.1

47. Nucleoside-diphosphate kinase (ATP:dUDP), EC 2.7.4.6
   ATP + DUDP <-> ADP + DUTP  (cytosol)
   Genes: WP_037548996.1 or WP_037549347.1

48. Nucleoside triphosphate pyrophosphorylase (dctp), EC 3.6.1.65
   DCTP + H2O -> DCMP + H+ + Diphosphate  (cytosol)
   Genes: WP_052078618.1 or WP_052078656.1

49. 5'-nucleotidase (dCMP), EC 3.1.3.89
   DCMP + H2O -> Deoxycytidine + Phosphate  (cytosol)
   Genes: WP_037545630.1 or WP_081942136.1

50. Deoxycytidine deaminase, EC 3.5.4.5
   Deoxycytidine + H+ + H2O -> Deoxyuridine + Ammonium  (cytosol)
   Genes: WP_081942233.1

51. Nucleoside triphosphate pyrophosphorylase (ctp), EC 3.6.1.8
   CTP + H2O -> CMP + H+ + Diphosphate  (cytosol)
   Genes: WP_052078618.1 or WP_052078656.1

52. Ribonucleoside triphosphate reductase  CTP, EC 1.17.4.2
   CTP + Reduced thioredoxin -> DCTP + H2O + Oxidized thioredoxin  (cytosol)
   Genes: WP_052078901.1

53. Diguanylate cyclase
   2 GTP -> 2 Diphosphate + Cyclic diguanosine monophosphate  (cytosol)
   Genes: WP_037545533.1 or WP_037546801.1 or WP_037546928.1 or WP_037547386.1 or WP_037548590.1 or WP_037550294.1 or WP_052078910.1 or WP_052078948.1 or WP_081941734.1 or WP_081942012.1 or WP_081942068.1 or WP_081942183.1

54. GTP diphosphohydrolase, EC 3.6.1.5
   GTP + 2 H2O -> GMP + 2 H+ + 2 Phosphate  (cytosol)
   Genes: WP_052078481.1

55. GTP amine hydrolysis (spontaneous)
   GTP + H+ + H2O -> Ammonium + XTP  (cytosol)
   Genes: none (spontaneous)

56. Nucleoside triphosphate pyrophosphorylase (xtp), EC 3.6.1.66
   H2O + XTP -> H+ + Diphosphate + Xanthosine 5'-phosphate  (cytosol)
   Genes: WP_037547161.1

57. Guanylate cyclase, EC 4.6.1.2
   GTP -> 3',5'-Cyclic GMP + Diphosphate  (cytosol)
   Genes: WP_037548986.1

58. 3',5'-cyclic-nucleotide phosphodiesterase, EC 3.1.4.35
   3',5'-Cyclic GMP + H2O -> GMP + H+  (cytosol)
   Genes: WP_081941978.1

59. Linear diguanylate phosphodiesterase
   H2O + 5-Phosphoguanylyl(3->5)guanosine -> 2 GMP + H+  (cytosol)

60. Nucleoside-diphosphate kinase (ATP:GDP), EC 2.7.4.6
   ATP + GDP <-> ADP + GTP  (cytosol)
   Genes: WP_037548996.1 or WP_037549347.1

61. Nucleoside-diphosphate kinase (ATP:UDP), EC 2.7.4.6
   ATP + UDP <-> ADP + UTP  (cytosol)
   Genes: WP_037548996.1 or WP_037549347.1

62. Nucleoside triphosphate pyrophosphorylase (utp), EC 3.6.1.8
   H2O + UTP -> H+ + Diphosphate + UMP  (cytosol)
   Genes: WP_052078618.1

63. Ribonucleoside triphosphate reductase  UTP, EC 1.17.4.2
   Reduced thioredoxin + UTP -> DUTP + H2O + Oxidized thioredoxin  (cytosol)
   Genes: WP_052078901.1

64. Nicotinate-nucleotide adenylyltransferase, EC 2.7.7.18
   ATP + H+ + Nicotinate D-ribonucleotide <-> Deamino-NAD+ + Diphosphate  (cytosol)
   Genes: WP_037544896.1

65. 5'-nucleotidase (CMP), EC 3.1.3.91
   CMP + H2O -> Cytidine + Phosphate  (cytosol)
   Genes: WP_037545630.1 or WP_081942136.1

66. Cytidine deaminase, EC 3.5.4.5
   Cytidine + H+ + H2O -> Ammonium + Uridine  (cytosol)
   Genes: WP_081942233.1

67. ATP:cytidine 5'-phosphotransferase, EC 2.7.1.48
   ATP + Cytidine -> ADP + CMP + H+  (cytosol)
   Genes: WP_037546122.1

68. Cytidine kinase (GTP), EC 2.7.1.48
   Cytidine + GTP -> CMP + GDP + H+  (cytosol)
   Genes: WP_037545641.1 or WP_037546122.1

69. 5'-nucleotidase (AMP), EC 3.1.3.5
   AMP + H2O -> Adenosine + Phosphate  (cytosol)
   Genes: WP_037545630.1 or WP_081942136.1

70. Adenosine deaminase, EC 3.5.4.4
   Adenosine + H+ + H2O -> Inosine + Ammonium  (cytosol)
   Genes: WP_037548578.1 or WP_052078657.1

71. Adenosine kinase, EC 2.7.1.74
   Adenosine + ATP -> ADP + AMP + H+  (cytosol)
   Genes: WP_037546915.1 or WP_037549347.1

72. Nucleoside-triphosphatase (GTP), EC 3.6.5.6
   GTP + H2O -> GDP + H+ + Phosphate  (cytosol)
   Genes: WP_052078447.1 or WP_081941758.1

73. Nucleoside triphosphate pyrophosphorylase (gtp), EC 3.6.1.8
   GTP + H2O -> GMP + H+ + Diphosphate  (cytosol)
   Genes: WP_052078618.1 or WP_081941782.1 or WP_081941813.1

74. Nucleoside triphosphate pyrophosphorylase (atp), EC 3.6.1.8
   ATP + H2O -> AMP + H+ + Diphosphate  (cytosol)
   Genes: WP_052078618.1

75. Ribonucleoside-diphosphate reductase (ADP), EC 1.17.4.1
   ADP + Reduced thioredoxin -> DADP + H2O + Oxidized thioredoxin  (cytosol)
   Genes: WP_037548374.1 or (WP_037549673.1 and WP_052078900.1)

76. Deoxyadenylate kinase, EC 2.7.4.3
   ATP + DAMP <-> ADP + DADP  (cytosol)
   Genes: WP_037544430.1 or WP_037549347.1

77. Nucleoside-diphosphate kinase (ATP:dADP), EC 2.7.4.6
   ATP + DADP <-> ADP + DATP  (cytosol)
   Genes: WP_037548996.1 or WP_037549347.1

78. DATP amine hydrolysis (spontaneous)
   DATP + H+ + H2O -> DITP + Ammonium  (cytosol)
   Genes: none (spontaneous)

79. Nucleoside triphosphate pyrophosphorylase (ditp), EC 3.6.1.66
   DITP + H2O -> DIMP + H+ + Diphosphate  (cytosol)
   Genes: WP_037547161.1 or WP_052078618.1

80. 5'-nucleotidase (dIMP)
   DIMP + H2O -> Deoxyinosine + Phosphate  (cytosol)

81. Nucleoside triphosphate pyrophosphorylase (datp), EC 3.6.1.19
   DATP + H2O -> DAMP + H+ + Diphosphate  (cytosol)
   Genes: WP_052078618.1

82. 5'-nucleotidase (dAMP), EC 3.1.3.89
   DAMP + H2O -> Deoxyadenosine + Phosphate  (cytosol)
   Genes: WP_037545630.1 or WP_081942136.1

83. Deoxyadenosine deaminase, EC 3.5.4.4
   Deoxyadenosine + H+ + H2O -> Deoxyinosine + Ammonium  (cytosol)
   Genes: WP_037548578.1 or WP_052078657.1

84. Ribonucleoside-diphosphate reductase (GDP), EC 1.17.4.1
   GDP + Reduced thioredoxin -> DGDP + H2O + Oxidized thioredoxin  (cytosol)
   Genes: WP_037548374.1 or (WP_037549673.1 and WP_052078900.1)

85. Nucleoside-diphosphate kinase (ATP:dGDP), EC 2.7.4.6
   ATP + DGDP <-> ADP + DGTP  (cytosol)
   Genes: WP_037548996.1 or WP_037549347.1

86. Nucleoside triphosphate pyrophosphorylase (dgtp), EC 3.6.1.19
   DGTP + H2O -> DGMP + H+ + Diphosphate  (cytosol)
   Genes: WP_052078618.1 or WP_081941782.1 or WP_081941813.1

87. 5'-nucleotidase (dGMP), EC 3.1.3.89
   DGMP + H2O -> Deoxyguanosine + Phosphate  (cytosol)
   Genes: WP_037545630.1 or WP_081942136.1

88. Ribonucleoside-diphosphate reductase (UDP), EC 1.17.4.1
   Reduced thioredoxin + UDP -> DUDP + H2O + Oxidized thioredoxin  (cytosol)
   Genes: WP_037548374.1 or (WP_037549673.1 and WP_052078900.1)

89. Ribonucleoside triphosphate reductase  ATP, EC 1.17.4.2
   ATP + Reduced thioredoxin -> DATP + H2O + Oxidized thioredoxin  (cytosol)
   Genes: WP_052078901.1

90. Ribonucleoside triphosphate reductase  GTP, EC 1.17.4.2
   GTP + Reduced thioredoxin -> DGTP + H2O + Oxidized thioredoxin  (cytosol)
   Genes: WP_052078901.1

91. DTMP kinase, EC 2.7.4.9
   ATP + DTMP <-> ADP + DTDP  (cytosol)
   Genes: WP_081941747.1

92. Nucleoside-diphosphate kinase (ATP:dTDP), EC 2.7.4.6
   ATP + DTDP <-> ADP + DTTP  (cytosol)
   Genes: WP_037548996.1 or WP_037549347.1

93. Nucleoside triphosphate pyrophosphorylase (dttp), EC 3.6.1.19
   DTTP + H2O -> DTMP + H+ + Diphosphate  (cytosol)
   Genes: WP_052078618.1

94. 5'-nucleotidase (dTMP), EC 3.1.3.89
   DTMP + H2O -> Phosphate + Thymidine  (cytosol)
   Genes: WP_037545630.1 or WP_037546680.1 or WP_081942136.1

95. Thymidine kinase (ATP:thymidine), EC 2.7.1.21
   ATP + Thymidine -> ADP + DTMP + H+  (cytosol)
   Genes: WP_081941747.1